Pathway: Epithelial cell signaling in Helicobacter pylori infection - Aotus nancymaae (Ma's night monkey)
KEGG pathway anan05120
Organism: Aotus nancymaae (Ma's night monkey) (Eukaryotes > Animals > Mammals > Primates)
Projected from a reference pathway through KEGG orthologs, so not all of it need apply to this organism.
Class: Human Diseases > Infectious disease: bacterial

Two major virulence factors of H. pylori are the vacuolating cytotoxin (VacA) and the cag type-IV secretion system (T4SS) and its translocated effector protein, cytotoxin-associated antigen A (CagA). VacA binds to lipid rafts and glycosylphosphatidylinositol-anchored proteins (GPI-APs) of the target cell membrane. After insertion into the plasma membrane, VacA channels are endocytosed and eventually reach late endosomal compartments, increasing their permeability to anions with enhancement of the electrogenic vacuolar ATPase (v-ATPase) proton pump. In the presence of weak bases, osmotically active acidotropic ions will accumulate in the endosomes. This leads to water influx and vesicle swelling, an essential step in vacuole formation. In addition, it is reported that the VacA cleavage product binds to the tyrosine phosphatase receptor zeta (Ptprz) on epithelial cells and the induced signaling leads to the phosphorylation of the G protein-coupled receptor kinase-interactor 1 (Git1) and induces ulcerogenesis in mice. The other virulence factor cag T4SS mediates the translocation of the effector protein CagA, which is subsequently phosphorylated by a Src kinase. Phosphorylated CagA interacts with the protein tyrosine phosphatase SHP-2, thus stimulating its phosphatase activity. Activated SHP-2 is able to induce MAPK signalling through Ras/Raf-dependent and -independent mechanisms. Deregulation of this pathway by CagA may lead to abnormal proliferation and movement of gastric epithelial cells.

Interactions and regulation (reference wiring, genes placed by orthology):
ADAM17 activates HBEGF.
HBEGF activates EGFR/135271862 [EGFR].
CXCL8 activates CXCR1/CXCR2.
CXCR1/CXCR2 acts indirectly on ADAM10.
ADAM10 activates HBEGF.
CSK inhibits SRC/LYN.
PAK1 activates MAP3K14.
PAK1 acts indirectly on MAP2K4/135272563 [MAP2K4] (phosphorylation).
MAP3K14 activates the complex of CHUK + IKBKG + IKBKB by phosphorylation.
MAP2K4/135272563 [MAP2K4] activates MAPK10/MAPK8/MAPK9 by phosphorylation.
MAPK10/MAPK8/MAPK9 activates JUN.
JUN induces expression of CXCL8 and 105725378 [CXCL1_2_3]/105725381 [CXCL1_2_3].
CHUK phosphorylates NFKBIA.
NFKBIA dissociates from NFKB1/RELA.
NFKB1/RELA induces expression of CCL5, 105725378 [CXCL1_2_3]/105725381 [CXCL1_2_3] and CXCL8.
IKBKB phosphorylates NFKBIA.
MAPK11 group (MAPK11, MAPK12, MAPK13, MAPK14) induces expression of CXCL8 and 105725378 [CXCL1_2_3]/105725381 [CXCL1_2_3].
PTPRZ1 acts indirectly on GIT1 (phosphorylation).
NOD1 acts indirectly on NFKB1/RELA.
ATP6V1H group (ATP6V1H, ATP6V1A, ATP6V0D1, ATP6V0D2, ATP6V1B2, ATP6V1B1, ATP6V1C2, ATP6V1C1, ATP6V1D, ATP6V1E1, ATP6V1E2, ATP6V1F, ATP6V1G2, ATP6V1G3, ATP6V1G1, ATP6V0E1, ATP6V0A1, ATP6V0A2, ATP6V0A4, TCIRG1, ATP6V0C, ATP6V0B, ATP6AP1, 135277197 [ATPeV1B], 105733430 [ATPeV1C], 135268391 [ATPeV1C], 105714941 [ATPeV1G], 105727359 [ATPeV1G], 105723200 [ATPeV0E], 110568809 [ATPeV0E], 105714732 [ATPeV0C], 105717178 [ATPeV0C]) is linked to H+ (relation type not given).

Genes:
PLCG1 (105719128): 1-phosphatidylinositol 4,5-bisphosphate phosphodiesterase gamma-1 [K01116; EC 3.1.4.11]
ATP6V1H (105710528): V-type H+-transporting ATPase subunit H [K02144]
ATP6V1A (105724990): V-type H+-transporting ATPase subunit A [K02145; EC 7.1.2.2]
ATP6V0D1 (105727986): V-type H+-transporting ATPase subunit d [K02146]
ATP6V0D2 (105730018): V-type H+-transporting ATPase subunit d [K02146]
ATP6V1B2 (105705392): V-type H+-transporting ATPase subunit B [K02147]
ATP6V1B1 (105733312): V-type H+-transporting ATPase subunit B [K02147]
135277197: V-type H+-transporting ATPase subunit B [K02147]
ATP6V1C2 (105707754): V-type H+-transporting ATPase subunit C [K02148]
ATP6V1C1 (105709345): V-type H+-transporting ATPase subunit C [K02148]
105733430: V-type H+-transporting ATPase subunit C [K02148]
135268391: V-type H+-transporting ATPase subunit C [K02148]
ATP6V1D (105707194): V-type H+-transporting ATPase subunit D [K02149]
ATP6V1E1 (105718504): V-type H+-transporting ATPase subunit E [K02150]
ATP6V1E2 (105731822): V-type H+-transporting ATPase subunit E [K02150]
ATP6V1F (105732067): V-type H+-transporting ATPase subunit F [K02151]
ATP6V1G2 (105706398): V-type H+-transporting ATPase subunit G [K02152]
105714941: V-type H+-transporting ATPase subunit G [K02152]
ATP6V1G3 (105722021): V-type H+-transporting ATPase subunit G [K02152]
ATP6V1G1 (105723712): V-type H+-transporting ATPase subunit G [K02152]
105727359: V-type H+-transporting ATPase subunit G [K02152]
105723200: V-type proton ATPase subunit e 1-like [K02153]
ATP6V0E1 (105723251): V-type proton ATPase subunit e 1 [K02153]
110568809: V-type proton ATPase subunit e 1-like [K02153]
ATP6V0A1 (105711174): V-type H+-transporting ATPase subunit a [K02154]
ATP6V0A2 (105713449): V-type H+-transporting ATPase subunit a [K02154]
ATP6V0A4 (105713638): V-type H+-transporting ATPase subunit a [K02154]
TCIRG1 (105717632): V-type H+-transporting ATPase subunit a [K02154]
ATP6V0C (105709829): V-type H+-transporting ATPase 16kDa proteolipid subunit [K02155]
105714732: V-type H+-transporting ATPase 16kDa proteolipid subunit [K02155]
105717178: V-type H+-transporting ATPase 16kDa proteolipid subunit [K02155]
CASP3 (105731015): caspase 3 [K02187; EC 3.4.22.56]
NFKB1 (105706284): nuclear factor NF-kappa-B p105 subunit [K02580]
ATP6V0B (105705069): V-type H+-transporting ATPase 21kDa proteolipid subunit [K03661]
ATP6AP1 (105727262): V-type H+-transporting ATPase S1 subunit [K03662]
CXCR1 (105712864): C-X-C chemokine receptor type 1 [K04175]
EGFR (105721853): epidermal growth factor receptor [K04361; EC 2.7.10.1]
135271862: epidermal growth factor receptor [K04361; EC 2.7.10.1]
RAC1 (105719418): (RefSeq) ras-related C3 botulinum toxin substrate 1 isoform X1 [K04392]
105706998: cell division control protein 42 homolog [K04393]
CDC42 (105708566): (RefSeq) cell division control protein 42 homolog isoform X2 [K04393]
105710938: cell division control protein 42 homolog [K04393]
PAK1 (105728987): (RefSeq) serine/threonine-protein kinase PAK 1 [K04409; EC 2.7.11.1]
MAP2K4 (105717705): mitogen-activated protein kinase kinase 4 [K04430; EC 2.7.12.2]
135272563: mitogen-activated protein kinase kinase 4 [K04430; EC 2.7.12.2]
MAPK10 (105707006): mitogen-activated protein kinase 10 isoform X1 [K04440; EC 2.7.11.24]
MAPK8 (105709180): mitogen-activated protein kinase 8 isoform X1 [K04440; EC 2.7.11.24]
MAPK9 (105716715): mitogen-activated protein kinase 9 isoform X1 [K04440; EC 2.7.11.24]
MAPK11 (105704856): mitogen-activated protein kinase 11 [K04441; EC 2.7.11.24]
MAPK12 (105704869): mitogen-activated protein kinase 12 [K04441; EC 2.7.11.24]
MAPK13 (105723486): mitogen-activated protein kinase 13 isoform X1 [K04441; EC 2.7.11.24]
MAPK14 (105723513): mitogen-activated protein kinase 14 isoform X1 [K04441; EC 2.7.11.24]
JUN (105710356): transcription factor AP-1 [K04448]
MAP3K14 (105711191): mitogen-activated protein kinase kinase kinase 14 [K04466; EC 2.7.11.25]
CHUK (105708229): inhibitor of nuclear factor kappa-B kinase subunit alpha [K04467; EC 2.7.11.10]
NFKBIA (105728554): (RefSeq) NF-kappa-B inhibitor alpha [K04734]
RELA (105724416): transcription factor p65 [K04735]
CXCR2 (105712863): C-X-C chemokine receptor type 2 [K05050]
MET (105720430): proto-oncogene tyrosine-protein kinase Met [K05099; EC 2.7.10.1]
105725378: C-X-C motif chemokine 2-like isoform X1 [K05505]
105725381: C-X-C motif chemokine 2 [K05505]
SRC (105719155): proto-oncogene tyrosine-protein kinase Src isoform X1 [K05704; EC 2.7.10.2]
CSK (105720896): C-terminal Src kinase [K05728; EC 2.7.10.4]
GIT1 (105715097): (RefSeq) ARF GTPase-activating protein GIT1 isoform X1 [K05737]
LYN (105724895): (RefSeq) tyrosine-protein kinase Lyn isoform X1 [K05854; EC 2.7.10.2]
PLCG2 (105726497): 1-phosphatidylinositol 4,5-bisphosphate phosphodiesterase gamma-2 [K05859; EC 3.1.4.11]
ADAM17 (105707756): disintegrin and metalloproteinase domain-containing protein 17 [K06059; EC 3.4.24.86]
F11R (105715336): junctional adhesion molecule 1 [K06089]
ADAM10 (105710665): disintegrin and metalloproteinase domain-containing protein 10 [K06704; EC 3.4.24.81]
JAM2 (105732664): junctional adhesion molecule 2 [K06735]
JAM3 (105715028): junctional adhesion molecule 3 [K06785]
IGSF5 (105713396): junctional adhesion molecule 4 [K06786]
IKBKB (105733545): inhibitor of nuclear factor kappa-B kinase subunit beta [K07209; EC 2.7.11.10]
IKBKG (105727270): inhibitor of nuclear factor kappa-B kinase subunit gamma [K07210]
PTPN11 (105728592): tyrosine-protein phosphatase non-receptor type 11 [K07293; EC 3.1.3.48]
PTPRZ1 (105731978): receptor-type tyrosine-protein phosphatase zeta [K08114; EC 3.1.3.48]
HBEGF (105730387): heparin-binding EGF-like growth factor [K08523]
NOD1 (105732857): nucleotide-binding oligomerization domain-containing protein 1 [K08727]
CXCL8 (105725383): interleukin 8 [K10030]
CCL5 (105712443): C-C motif chemokine 5 [K12499]
